Biosynthesis of various plant secondary metabolites - Natronobacterium gregoryi
KEGG pathway nge00999
Organism: Natronobacterium gregoryi (Prokaryotes > Archaea > Methanobacteriota > Natronobacterium)
The steps and any description are KEGG's general ones. This genome's genes are matched to them by orthology.
Class: Metabolism > Biosynthesis of other secondary metabolites

## Reactions
* L-Methionine => S-Adenosyl-L-methionine. Orthophosphate + Diphosphate + S-Adenosyl-L-methionine <=> ATP + L-Methionine + H2O (R00177, EC 2.5.1.6). Catalysed by S-adenosylmethionine synthetase: Natgr_0133.
* 3-Dehydroshikimate => 3,5-Dehydroshikimate. 3-Dehydroshikimate + NADP+ <=> 3,5-Dehydroshikimate + NADPH + H+ (R12885, EC 1.1.1.25). Catalysed by shikimate dehydrogenase: Natgr_0948.
